L-threonine degradation via oxydo-reductase pathway in [Enterobacter] lignolyticus SCF1

Class: Amino-acid degradation. Proteins placed by automatic annotation (unreviewed entries).

Sub-pathway: glycine from L-threonine
Step 1 of 2: L-threonine 3-dehydrogenase (EC 1.1.1.103). Genes: tdh (Entcl_0125, E3G985)
  L-threonine + NAD(+) = (2S)-2-amino-3-oxobutanoate + NADH + H(+) [RHEA:13161]
Step 2 of 2: glycine C-acetyltransferase (EC 2.3.1.29). Genes: kbl (Entcl_0124, E3G984)
  glycine + acetyl-CoA = (2S)-2-amino-3-oxobutanoate + CoA [RHEA:20736]
